Pentose phosphate pathway in Methylocella silvestris BL2

Genome GCF_000021745.1 (Alphaproteobacteria); 6 of 8 orthologous groups present.

- Zwf, Glucose-6-phosphate dehydrogenase (COG0364; EC 1.1.1.49): MSIL_RS05800 (WP_012590164.1, 490 aa)
- Pgl, 6-phosphogluconolactonase (COG0363; EC 3.1.1.31): MSIL_RS09150 (WP_012590809.1, 240 aa)
- Rpe, Ribulose-5-phosphate 3-epimerase (COG0036; EC 5.1.3.1): MSIL_RS06170 (WP_012590237.1, 227 aa)
- RpiA, Ribose 5-phosphate isomerase A (COG0120; EC 5.3.1.6): MSIL_RS00620 (WP_012589172.1, 241 aa)
- TktA, Transketolase (COG0021; EC 2.2.1.1): MSIL_RS06145 (WP_244406224.1, 652 aa)
- TalB, Transaldolase (COG0176; EC 2.2.1.2): MSIL_RS04240 (WP_012589862.1, 330 aa)
Not found in this genome: Gnd (COG0362), RpiB (COG0698)
